Leishmaniasis - Sarcophilus harrisii (Tasmanian devil)
KEGG pathway shr05140
Organism: Sarcophilus harrisii (Tasmanian devil) (Eukaryotes > Animals > Mammals > other Metatheria)
Projected from a reference pathway through KEGG orthologs, so not all of it need apply to this organism.
Class: Human Diseases > Infectious disease: parasitic

Interactions and regulation (reference wiring, genes placed by orthology):
  Key: -> activation, -| inhibition, => induced expression, =| repressed expression, --- binding, -+- dissociation, ..> indirect effect, -/- lost interaction, ... state change.
  TLR4/TLR2 -> MYD88
  TLR4/TLR2 -> NOS2 (indirect effect)
  MYD88 -> IRAK1/IRAK4
  IRAK1/IRAK4 -> TRAF6
  TRAF6 -> the complex of TAB1/TAB2 + MAP3K7
  the complex of TAB1/TAB2 + MAP3K7 -> NFKBIA (phosphorylation, indirect effect)
  NFKBIA -+- NFKB1/RELA
  NFKB1/RELA => IL1A; IL1B; IL12A/IL12B; TNF
  NOS2 -> Nitric oxide
  IL4 -| NOS2 (indirect effect)
  IL10 -| NOS2 (indirect effect)
  C3 --- ITGAM/ITGB2
  ITGAM/ITGB2 -> PTGS2 (indirect effect)
  PTGS2 -> Prostaglandin E2
  TGFB1/TGFB2/TGFB3 -| NOS2 (indirect effect)
  100918091 [IGH]/100925503 [IGH]/100935579 [IGH] --- FCGR3B
  FCGR3B -> MAPK14 group (MAPK14, MAPK13, MAPK12, MAPK11); PTGS2 (indirect effect)
  MAPK14 group => NOS2; IL12A/IL12B
  EEF1A1/EEF1A2 -> PTPN6
  PTPN6 -| MAPK1/MAPK3; JAK1/JAK2 (dephosphorylation)
  MAPK1/MAPK3 -> ELK1; JUN (phosphorylation)
  ELK1 => FOS
  JAK1/JAK2 -> STAT1 (phosphorylation)
  STAT1 => NOS2; IL12A/IL12B; 100918485 [MHC2] group (100918485 [MHC2], 100918744 [MHC2], 100922474 [MHC2], 100923003 [MHC2], 100925533 [MHC2], 100925801 [MHC2], 100930980 [MHC2])
  N-Acylsphingosine -| PRKCB
  N-Acylsphingosine -| MAPK1/MAPK3 (indirect effect)
  PRKCB -> the complex of NCF2 + NCF4 + NCF1
  PRKCB -> MAPK1/MAPK3 (phosphorylation)
  the complex of NCF2 + NCF4 + NCF1 -+- the complex of CYBB + 100932491 [CYBA]
  IFNG --- the complex of IFNGR1 + IFNGR2
  the complex of IFNGR1 + IFNGR2 --- JAK1/JAK2
  the complex of IFNGR1 + IFNGR2 => MARCKSL1 (indirect effect)

Genes:
  TLR2 (100932981): toll-like receptor 2 [K10159]
  TLR4 (100927125): toll-like receptor 4 [K10160]
  MYD88 (100927751): myeloid differentiation primary response protein MyD88 [K04729]
  IRAK1 (100923900): interleukin-1 receptor-associated kinase 1 isoform X1 [K04730; EC 2.7.11.1]
  IRAK4 (100934112): interleukin-1 receptor-associated kinase 4 [K04733; EC 2.7.11.1]
  TRAF6 (100922331): TNF receptor-associated factor 6 [K03175; EC 2.3.2.27]
  MAP3K7 (100920997): mitogen-activated protein kinase kinase kinase 7 isoform X1 [K04427; EC 2.7.11.25]
  TAB1 (100917609): TGF-beta-activated kinase 1 and MAP3K7-binding protein 1 [K04403]
  TAB2 (100930713): TGF-beta-activated kinase 1 and MAP3K7-binding protein 2 isoform X1 [K04404]
  NFKBIA (100919027): LOW QUALITY PROTEIN: NF-kappa-B inhibitor alpha [K04734]
  NFKB1 (100917619): nuclear factor NF-kappa-B p105 subunit isoform X1 [K02580]
  RELA (100932473): transcription factor p65 [K04735]
  IL1A (105749132): interleukin-1 alpha [K04383]
  IL1B (100922350): interleukin-1 beta [K04519]
  IL12A (100914201): interleukin-12 subunit alpha [K05406]
  IL12B (100932486): interleukin-12 subunit beta [K05425]
  TNF (100921875): tumor necrosis factor [K03156]
  IL4 (100914681): interleukin-4 [K05430]
  NOS2 (100927789): nitric oxide synthase, inducible [K13241; EC 1.14.13.39]
  IL10 (100917955): LOW QUALITY PROTEIN: interleukin-10 [K05443]
  TGFB1 (100932607): LOW QUALITY PROTEIN: transforming growth factor beta-1 proprotein [K13375]
  TGFB2 (100914910): transforming growth factor beta-2 proprotein [K13376]
  TGFB3 (100929617): transforming growth factor beta-3 proprotein [K13377]
  C3 (100934148): complement C3 [K03990]
  ITGAM (100921679): integrin alpha-M isoform X1 [K06461]
  ITGB2 (100925715): integrin beta-2 [K06464]
  100918091: uncharacterized protein LOC100918091 [K06856]
  100925503: Ig heavy chain Mem5 isoform X1 [K06856]
  100935579: Ig heavy chain V region 914 [K06856]
  FCGR3B (100924138): low affinity immunoglobulin gamma Fc region receptor III-B [K06463]
  ITGA4 (100923854): integrin alpha-4 isoform X1 [K06483]
  ITGB1 (100913968): integrin beta-1 isoform X1 [K05719]
  PTGS2 (100926756): prostaglandin G/H synthase 2 [K11987; EC 1.14.99.1]
  PRKCB (100924022): protein kinase C beta type isoform X1 [K19662; EC 2.7.11.13]
  NCF1 (100920650): neutrophil cytosol factor 1 [K08011]
  NCF2 (100922051): neutrophil cytosol factor 2 [K08010]
  NCF4 (100934453): neutrophil cytosol factor 4 [K08012]
  CYBB (100917667): cytochrome b-245 heavy chain [K21421; EC 1.-.-.-]
  100932491: cytochrome b-245 light chain isoform X1 [K08009]
  MAPK1 (100913231): mitogen-activated protein kinase 1 isoform X1 [K04371; EC 2.7.11.24]
  MAPK3 (100934330): mitogen-activated protein kinase 3 [K04371; EC 2.7.11.24]
  ELK1 (100914678): ETS domain-containing protein Elk-1 [K04375]
  FOS (100924435): proto-oncogene c-Fos [K04379]
  JUN (116423739): transcription factor AP-1 [K04448]
  MAPK14 (100925013): mitogen-activated protein kinase 14 isoform X2 [K04441; EC 2.7.11.24]
  MAPK13 (100925447): mitogen-activated protein kinase 13 [K04441; EC 2.7.11.24]
  MAPK12 (100928729): mitogen-activated protein kinase 12 isoform X1 [K04441; EC 2.7.11.24]
  MAPK11 (100928990): LOW QUALITY PROTEIN: mitogen-activated protein kinase 11 [K04441; EC 2.7.11.24]
  IFNG (105750683): interferon gamma [K04687]
  IFNGR1 (111720994): interferon gamma receptor 1 [K05132]
  IFNGR2 (100929576): interferon gamma receptor 2 [K05133]
  JAK1 (100916991): tyrosine-protein kinase JAK1 isoform X1 [K11217; EC 2.7.10.2]
  JAK2 (100927237): tyrosine-protein kinase JAK2 isoform X1 [K04447; EC 2.7.10.2]
  STAT1 (105749862): signal transducer and activator of transcription 1-alpha/beta [K11220]
  100918485: H-2 class II histocompatibility antigen, E-D beta chain isoform X2 [K06752]
  100918744: H-2 class II histocompatibility antigen, E-S beta chain [K06752]
  100922474: DLA class II histocompatibility antigen, DR-1 beta chain [K06752]
  100923003: HLA class II histocompatibility antigen, DR alpha chain [K06752]
  100925533: HLA class II histocompatibility antigen, DM beta chain [K06752]
  100925801: HLA class II histocompatibility antigen, DM alpha chain isoform X2 [K06752]
  100930980: rano class II histocompatibility antigen, A beta chain isoform X1 [K06752]
  MARCKSL1 (116422791): MARCKS-related protein [K13536]
  EEF1A1 (100919601): elongation factor 1-alpha 1 [K03231]
  EEF1A2 (100927986): elongation factor 1-alpha 2 [K03231]
  PTPN6 (100916661): tyrosine-protein phosphatase non-receptor type 6 isoform X2 [K05697; EC 3.1.3.48]
